One subsystem of AGORA2 Paenibacillus senegalensis JC66, a genome-scale metabolic model of Paenibacillus senegalensis JC66, version 2.01: 18 reactions and 17 genes.
Reactions are grouped by the subsystem they have in other AGORA2 strains.

- Citrate <-> cis-Aconitate + H2O in the cytoplasm. aconitase (half-reaction A, Citrate hydro-lyase) (EC 4.2.1.3), encoded by (PSHG_RS22340 or PSHG_RS10935) and unknown gene.
- cis-Aconitate + H2O <-> Isocitrate in the cytoplasm. aconitase (half-reaction B, Isocitrate hydro-lyase) (EC 4.2.1.3), encoded by (PSHG_RS22340 or PSHG_RS10935) and unknown gene.
- Isocitrate + NAD+ <-> 2-Oxoglutarate + CO2 + NADH in the cytoplasm. isocitrate dehydrogenase NAD (EC 1.1.1.41), no gene assigned.
- Isocitrate + NADP+ <-> 2-Oxoglutarate + CO2 + NADPH in the cytoplasm. isocitrate dehydrogenase (NADP) (EC 1.1.1.42), no gene assigned.
- CO2 + Reduced ferredoxin + Succinyl-CoA <-> 2-Oxoglutarate + CoA + Oxidized ferredoxin + H+ in the cytoplasm. 2-oxoglutarate synthase (rev) (EC 1.2.7.3), encoded by PSHG_RS03185 or PSHG_RS03180.
- 2-Oxoglutarate + H+ + Thiamine diphosphate -> 3-Carboxy-1-hydroxypropyl-ThPP + CO2 in the cytoplasm. 2-oxoglutarate dehydrogenase (EC 1.2.4.2), encoded by PSHG_RS11665.
- 3-Carboxy-1-hydroxypropyl-ThPP + lipoamide <-> S-Succinyldihydrolipoamide + Thiamine diphosphate in the cytoplasm. 3-Carboxy-1-hydroxypropyl-ThPP:lipoamide (EC 1.2.4.2), encoded by PSHG_RS11665.
- Citrate + CoA + H+ <-> Acetyl-CoA + H2O + Oxaloacetate in the cytoplasm. Oxaloacetate synthase, reversible (EC 2.3.3.1, 2.3.3.3, 4.1.3.7), encoded by PSHG_RS09005.
- L-malate + NAD+ <-> H+ + NADH + Oxaloacetate in the cytoplasm. Malate Dehydrogenase (EC 1.1.1.299, 1.1.1.37), encoded by PSHG_RS08995.
- FADH2 + Ubiquinone-8 <-> FAD + Ubiquinol-8 in the cytoplasm. succinate dehyrdogenase (EC 1.3.99.1), encoded by ((PSHG_RS06740 or PSHG_RS21725) and (PSHG_RS06745 or PSHG_RS21720)) or PSHG_RS06750.
- Fumarate + Menaquinol 8 -> Menaquinone 8 + Succinate in the cytoplasm. fumarate reductase (EC 1.3.99.1), encoded by PSHG_RS21720 or PSHG_RS06745 or (unknown gene and PSHG_RS06750 and unknown genes or ((PSHG_RS06745 or PSHG_RS21720) and (PSHG_RS06740 or PSHG_RS21725)).
- FAD + Succinate <-> FADH2 + Fumarate in the cytoplasm. succinate dehydrogenase (EC 1.3.5.2), encoded by (PSHG_RS21720 or PSHG_RS06745) and PSHG_RS06750 and (PSHG_RS21725 or PSHG_RS06740).
- 2-Demethylmenaquinol 8 + Fumarate -> 2-Demethylmenaquinone 8 + Succinate in the cytoplasm. fumarate reductase (EC 1.3.99.1), encoded by PSHG_RS21720 or PSHG_RS06745 or unknown genes and PSHG_RS06750 and unknown genes or ((PSHG_RS06745 or PSHG_RS21720) and (PSHG_RS21725 or PSHG_RS06740)).
- Ubiquinone-8 + Succinate -> Fumarate + Ubiquinol-8 in the cytoplasm. succinate dehydrogenase (irreversible) (EC 1.3.5.2), encoded by PSHG_RS06745 or PSHG_RS21720 or unknown genes and PSHG_RS06750 and unknown gene) or ((PSHG_RS21725 or PSHG_RS06740) and (PSHG_RS21720 or PSHG_RS06745)).
- Fumarate + Ubiquinol-8 -> Ubiquinone-8 + Succinate in the cytoplasm. fumarate reductase (EC 1.3.99.1), no gene assigned.
- ATP + CoA + Succinate <-> ADP + phosphate + Succinyl-CoA in the cytoplasm. succinyl-CoA synthetase (ADP-forming) (EC 6.2.1.5), encoded by (PSHG_RS11325 or PSHG_RS03660) and PSHG_RS03655.
- dihydrolipoamide + Succinyl-CoA -> S-Succinyldihydrolipoamide + CoA in the cytoplasm. succinyl-CoA:enzyme N6-(dihydrolipoyl)lysine S-succinyltransferase, irreversible, encoded by PSHG_RS11675.
- Fumarate + H2O <-> L-malate in the cytoplasm. Fumarase (EC 4.2.1.2), encoded by PSHG_RS02980.

Subsystem: Citric acid cycle